Organism: Parasphingopyxis marina. Proteins placed by automatic annotation (unreviewed entries).

Member: dTDP-4-dehydrorhamnose 3,5-epimerase (EC 5.1.3.13). Genes: rfbC (H6P80_10290, A0A842HYT6)
  dTDP-4-dehydro-6-deoxy-alpha-D-glucose = dTDP-4-dehydro-beta-L-rhamnose [RHEA:16969]
Member: dTDP-4-dehydrorhamnose reductase (EC 1.1.1.133). Genes: rfbD (H6P80_10295, A0A842HY29)
  dTDP-beta-L-rhamnose + NADP(+) = dTDP-4-dehydro-beta-L-rhamnose + NADPH + H(+) [RHEA:21796]

Pathway: dTDP-L-rhamnose biosynthesis (carbohydrate biosynthesis) in Parasphingopyxis marina.
